Protein homeostasis > ubiquitin-proteasome system > ubiquitin-fold protein conjugation > ubiquitin conjugation (ubiquitylation) > ubiquitin-ligase E3 activities > RING-domain E3 ligase activities > E3 ubiquitin ligase (LOG2/LUL)
Aegilops tauschii, MapMan bin assignment (PLAZA 5.0)

Identifier: 19.2.2.1.4.3.10
Parent bin: Protein homeostasis > ubiquitin-proteasome system > ubiquitin-fold protein conjugation > ubiquitin conjugation (ubiquitylation) > ubiquitin-ligase E3 activities > RING-domain E3 ligase activities

Genes assigned to this bin (3):
- AET7Gv21187200
- AET1Gv20604800
- AET4Gv20560100
